# O-Antigen nucleotide sugar biosynthesis - Defluviicoccus sp. SSA4
KEGG pathway dex00541
Organism: Defluviicoccus sp. SSA4 (Prokaryotes > Bacteria > Alphaproteobacteria > Defluviicoccus)
Projected from a reference pathway through KEGG orthologs, so not all of it need apply to this organism.
Class: Metabolism > Glycan biosynthesis and metabolism

## dTDP-L-Rha biosynthesis, Glc-1P => dTDP-L-Rha (module M00793, complete in this genome)
1. D-Glucose 1-phosphate => dTDP-glucose. dTTP + D-Glucose 1-phosphate <=> Diphosphate + dTDP-glucose (R02328, EC 2.7.7.24). Catalysed by glucose-1-phosphate thymidylyltransferase: rfbA (HWD60_07555).
2. dTDP-glucose => dTDP-4-oxo-6-deoxy-D-glucose. dTDP-glucose <=> dTDP-4-oxo-6-deoxy-D-glucose + H2O (R06513, EC 4.2.1.46). Catalysed by dTDP-glucose 4,6-dehydratase: rfbB (HWD60_07545).
3. dTDP-4-oxo-6-deoxy-D-glucose <=> dTDP-4-dehydro-beta-L-rhamnose (R06514, EC 5.1.3.13). Catalysed by dTDP-4-dehydrorhamnose 3,5-epimerase: rfbC (HWD60_07540).
4. dTDP-4-dehydro-beta-L-rhamnose => dTDP-L-rhamnose. dTDP-L-rhamnose + NADP+ <=> dTDP-4-dehydro-beta-L-rhamnose + NADPH + H+ (R02777, EC 1.1.1.133). Catalysed by dTDP-4-dehydrorhamnose reductase: rfbD (HWD60_07550).

## CMP-KDO biosynthesis, ribulose-5P => CMP-KDO (module M00063, partly present)
1. D-Ribulose 5-phosphate <=> D-Arabinose 5-phosphate. D-Arabinose 5-phosphate <=> D-Ribulose 5-phosphate (R01530, EC 5.3.1.13). Catalysed by arabinose-5-phosphate isomerase: HWD60_15835.
2. D-Arabinose 5-phosphate => 3-Deoxy-D-manno-octulosonate 8-phosphate. 3-Deoxy-D-manno-octulosonate 8-phosphate + Orthophosphate <=> Phosphoenolpyruvate + D-Arabinose 5-phosphate + H2O (R03254, EC 2.5.1.55). Catalysed by 2-dehydro-3-deoxyphosphooctonate aldolase (KDO 8-P synthase): kdsA (HWD60_06060).
3. 3-Deoxy-D-manno-octulosonate 8-phosphate => 3-Deoxy-D-manno-octulosonate. Reaction R03350. No gene is listed for this step.
4. 3-Deoxy-D-manno-octulosonate => CMP-3-deoxy-D-manno-octulosonate. CTP + 3-Deoxy-D-manno-octulosonate <=> Diphosphate + CMP-3-deoxy-D-manno-octulosonate (R03351, EC 2.7.7.38). Catalysed by 3-deoxy-manno-octulosonate cytidylyltransferase (CMP-KDO synthetase): HWD60_10875.

## ADP-LDmanHep biosynthesis, sedoheptulose-7P => ADP-LDmanHep (module M00064, partly present)
1. Sedoheptulose 7-phosphate <=> D-glycero-beta-D-manno-Heptose 7-phosphate (R05645, EC 5.3.1.28). Catalysed by D-sedoheptulose 7-phosphate isomerase: HWD60_05195.
2. D-glycero-beta-D-manno-Heptose 7-phosphate => D-glycero-beta-D-manno-Heptose 1,7-bisphosphate. ATP + D-glycero-beta-D-manno-Heptose 7-phosphate <=> ADP + D-glycero-beta-D-manno-Heptose 1,7-bisphosphate (R05646, EC 2.7.1.167). Catalysed by D-beta-D-heptose 7-phosphate kinase / D-beta-D-heptose 1-phosphate adenosyltransferase: hldE (HWD60_05190).
3. D-glycero-beta-D-manno-Heptose 1,7-bisphosphate => D-glycero-beta-D-manno-Heptose 1-phosphate. Reaction R05647. No gene is listed for this step.
4. D-glycero-beta-D-manno-Heptose 1-phosphate => ADP-D-glycero-beta-D-manno-heptose. ATP + D-glycero-beta-D-manno-Heptose 1-phosphate <=> Diphosphate + ADP-D-glycero-beta-D-manno-heptose (R05644, EC 2.7.7.70). Catalysed by D-beta-D-heptose 7-phosphate kinase / D-beta-D-heptose 1-phosphate adenosyltransferase: hldE.
5. ADP-D-glycero-beta-D-manno-heptose => ADP-L-glycero-beta-D-manno-heptose. Reaction R05176. No gene is listed for this step.

## UDP-GalNAcA biosynthesis, UDP-GlcNAc => UDP-GalNAcA (module M01036, partly present)
1. UDP-N-acetyl-alpha-D-glucosamine => UDP-N-acetyl-2-amino-2-deoxy-D-glucuronate. UDP-N-acetyl-alpha-D-glucosamine + 2 NAD+ + H2O <=> UDP-N-acetyl-2-amino-2-deoxy-D-glucuronate + 2 NADH + 2 H+ (R00421, EC 1.1.1.136). Catalysed by UDP-N-acetyl-D-glucosamine/UDP-N-acetyl-D-galactosamine dehydrogenase: HWD60_08050.
2. UDP-N-acetyl-2-amino-2-deoxy-D-glucuronate <=> UDP-N-acetyl-D-galactosaminuronic acid. Reaction R08706. No gene is listed for this step.
3. From the substrate of step 1: UDP-N-acetyl-alpha-D-glucosamine => UDP-N-acetyl-D-galactosamine. Reaction R00418. No gene is listed for this step.
4. UDP-N-acetyl-D-galactosamine => UDP-N-acetyl-D-galactosaminuronic acid. UDP-N-acetyl-D-galactosamine + 2 NAD+ + H2O <=> UDP-N-acetyl-D-galactosaminuronic acid + 2 NADH + 2 H+ (R06894, EC 1.1.1.-). Catalysed by UDP-N-acetyl-D-glucosamine/UDP-N-acetyl-D-galactosamine dehydrogenase: HWD60_08050.

## Further reactions
UDP-N-acetyl-alpha-D-glucosamine => UDP-2-acetamido-2,6-dideoxy-beta-L-arabino-hexos-4-ulose. UDP-N-acetyl-alpha-D-glucosamine <=> UDP-2-acetamido-2,6-dideoxy-beta-L-arabino-hexos-4-ulose + H2O (R09697, EC 4.2.1.115). Catalysed by UDP-N-acetylglucosamine 4,6-dehydratase: pseB (HWD60_09870).
UDP-glucose => UDP-glucuronate. UDP-glucose + H2O + 2 NAD+ <=> UDP-glucuronate + 2 NADH + 2 H+ (R00286, EC 1.1.1.22). Catalysed by UDPglucose 6-dehydrogenase: HWD60_08505.
Sedoheptulose 7-phosphate <=> D-glycero-alpha-D-manno-Heptose 7-phosphate (R09769, EC 5.3.1.28). Catalysed by D-sedoheptulose 7-phosphate isomerase: HWD60_05195.
UDP-N-acetyl-alpha-D-glucosamine <=> UDP-N-acetyl-D-mannosamine (R00420, EC 5.1.3.14). Catalysed by UDP-N-acetylglucosamine 2-epimerase (non-hydrolysing): wecB (HWD60_13955).
D-Mannose 1-phosphate <=> GDP-mannose. GTP + D-Mannose 1-phosphate <=> Diphosphate + GDP-mannose (R00885, EC 2.7.7.13). Catalysed by mannose-1-phosphate guanylyltransferase / mannose-6-phosphate isomerase: HWD60_19050.
D-Glucose 1-phosphate <=> UDP-glucose. UTP + D-Glucose 1-phosphate <=> Diphosphate + UDP-glucose (R00289, EC 2.7.7.9). Catalysed by UTP--glucose-1-phosphate uridylyltransferase: galU (HWD60_08575).
N-Acetyl-alpha-D-glucosamine 1-phosphate => UDP-N-acetyl-alpha-D-glucosamine. UTP + N-Acetyl-alpha-D-glucosamine 1-phosphate <=> Diphosphate + UDP-N-acetyl-alpha-D-glucosamine (R00416, EC 2.7.7.23). Catalysed by bifunctional UDP-N-acetylglucosamine pyrophosphorylase / glucosamine-1-phosphate N-acetyltransferase: glmU (HWD60_14720).

## Modules complete in this genome
dTDP-L-Rha biosynthesis, Glc-1P => dTDP-L-Rha (M00793)
